Organism: Mus musculus (translated from human by orthology)

Regulation collected from pathway and interaction resources:
1. Ctcf (Transcriptional repressor CTCF) represses transcription of [this gene product] [ORegAnno, PAZAR, DoRothEA confidence A; PMID 22951020]

Target: S100z
Identifier: B9EJL3